Pathway: Purine metabolism - Mucilaginibacter empetricola
KEGG pathway memp00230
Organism: Mucilaginibacter empetricola (Prokaryotes > Bacteria > Bacteroidota > Mucilaginibacter)
The steps and any description are KEGG's general ones. This genome's genes are matched to them by orthology.
Only part of this genome's gene assignments is listed here.
Class: Metabolism > Nucleotide metabolism

Reactions:
Xanthosine 5'-phosphate => GMP. ATP + Xanthosine 5'-phosphate + Ammonia <=> AMP + Diphosphate + GMP (R01230, EC 6.3.5.2). Catalysed by GMP synthase (glutamine-hydrolysing): guaA (HDF24_10220).
Xanthosine 5'-phosphate => GMP. ATP + Xanthosine 5'-phosphate + L-Glutamine + H2O <=> AMP + Diphosphate + GMP + L-Glutamate (R01231, EC 6.3.5.2). Catalysed by GMP synthase (glutamine-hydrolysing): guaA.
Sulfate => Adenylyl sulfate. ATP + Sulfate <=> Diphosphate + Adenylyl sulfate (R00529, EC 2.7.7.4). Catalysed by sulfate adenylyltransferase subunit 2: cysD (HDF24_16130).
